# SNARE interactions in vesicular transport - Tigriopus californicus (tidepool copepod)
KEGG pathway tcf04130
Organism: Tigriopus californicus (tidepool copepod) (Eukaryotes > Animals > other Arthropods > Crustaceans)
Projected from a reference pathway through KEGG orthologs, so not all of it need apply to this organism.
Only part of this genome's gene assignments is listed here.
Class: Genetic Information Processing > Folding, sorting and degradation

Interactions and regulation (reference wiring, genes placed by orthology):
  131878849 [VAMP2]/131890009 [VAMP2]/131891390 [VAMP2] activates 131889148 [STX1A].
  Ykt6 activates the complex of Vti1b + 131889488 [STX8].
  131877256 [BET1] activates the complex of Sec22 + Membrin + Syx5.
  Sec22 activates the complex of Sec20 + Use1 + Syx18.

Genes:
  131889148: syntaxin-3-like [K04560]
  Syx16 (131885585): syntaxin 16 [K08489]
  Syx5 (131878050): syntaxin 5 [K08490]
  Syx18 (131891019): syntaxin 18 [K08492]
  Vti1b (131893065): vesicle transport through interaction with t-SNAREs homolog 1B-like [K08493]
  Gos28 (131877647): Golgi SNAP receptor complex member 1 [K08495]
  Membrin (131884284): Golgi SNAP receptor complex member 2 [K08496]
  Sec20 (131880302): protein transport protein SEC20 [K08497]
  131889313: syntaxin 6 [K08498]
  131889488: syntaxin 8 [K08501]
  131877256: BET1-like protein [K08504]
  Use1 (131879748): unconventional SNARE in the endoplasmic reticulum protein 1 [K08507]
  Snap29 (131888225): synaptosomal-associated protein 29 [K08509]
  Vamp7 (131888422): vesicle-associated membrane protein 7 [K08515]
  Ykt6 (131884552): synaptobrevin homolog YKT6 [K08516]
  Sec22 (131880882): vesicle transport protein SEC22 [K08517]
  131878849: neuronal synaptobrevin-like [K13504]
  131890009: vesicle-associated membrane protein 2-like [K13504]
  131891390: vesicle-associated membrane protein 3-like [K13504]
